A KEGG organism pathway
Organism: Burkholderia orbicola (Prokaryotes > Bacteria > Betaproteobacteria > Burkholderia)
Projected from a reference pathway through KEGG orthologs, so not all of it need apply to this organism.

Genes:
* Bcenmc03_2831: Beta-N-acetylhexosaminidase [K12373; EC 3.2.1.52]
* Bcenmc03_3307: Beta-mannosidase [K01192; EC 3.2.1.25]

The pathway described above: Other glycan degradation - Burkholderia orbicola
KEGG pathway bcm00511
Class: Metabolism > Glycan biosynthesis and metabolism
